AGORA2 Micromonospora aurantiaca ATCC 27029: Pentose and glucuronate interconversions
Organism: Micromonospora aurantiaca ATCC 27029
11 reactions and 16 genes.
Reactions are grouped by the subsystem they have in other AGORA2 strains.

- L-arabinitol + Nicotinamide adenine dinucleotide phosphate <=> L-arabinose + proton + Nicotinamide adenine dinucleotide phosphate - reduced in the cytoplasm. L-arabinitol:NADP oxidoreductase (EC 1.1.1.21), encoded by g.2745.peg.72 or g.2745.peg.475.
- L-arabinose <=> L-Ribulose in the cytoplasm. L-arabinose isomerase (EC 5.3.1.4), encoded by g.2745.peg.2012 or g.2745.peg.702 or g.2745.peg.99.
- 2-Dehydro-3-deoxy-D-gluconate + ATP => 2-Dehydro-3-deoxy-D-gluconate 6-phosphate + ADP + proton in the cytoplasm. 2-dehydro-3-deoxygluconokinase (EC 2.7.1.178, 2.7.1.45), encoded by 644283.3.peg.469.
- D-glucuronate <=> D-Fructuronate in the cytoplasm. glucuronate isomerase (D-glucuronate) (EC 5.3.1.12), encoded by g.2745.peg.2466.
- D-Mannonate + Nicotinamide adenine dinucleotide <=> D-Fructuronate + proton + Nicotinamide adenine dinucleotide - reduced in the cytoplasm. Mannonate oxidoreductase (EC 1.1.1.57), encoded by g.2745.peg.2347.
- D-Galacturonate <=> D-Tagaturonate in the cytoplasm. glucuronate isomerase (D-galacturonate) (EC 5.3.1.12), encoded by g.2745.peg.2466.
- L-Ribulose 5-phosphate <=> L-Xylulose 5-phosphate in the cytoplasm. L-ribulose-5-phosphate 3-epimerase, encoded by 644283.3.3493_38.peg.
- L-Ribulose 5-phosphate <=> D-xylulose 5-phosphate(2-) in the cytoplasm. L-ribulose-phosphate 4-epimerase (EC 5.1.3.4), encoded by g.2745.peg.2338.
- L-Xylulose 1-phosphate => Dihydroxyacetone phosphate + glycolaldehyde in the cytoplasm. Rhamnulose-1-phosphate aldolase (xylulose-1-phosphate) (EC 4.1.2.19), encoded by g.2745.peg.560.
- Water + 2 Nicotinamide adenine dinucleotide + UDPglucose <=> 3 proton + 2 Nicotinamide adenine dinucleotide - reduced + UDP-D-glucuronate in the cytoplasm. UDPglucoseNAD+ oxidoreductase (EC 1.1.1.22), encoded by g.2745.peg.1267 or g.2745.peg.6042.
- aldehydo-D-xylose <=> D-xylulose in the cytoplasm. xylose isomerase (EC 5.3.1.5), encoded by g.2745.peg.4042 or g.2745.peg.3732 or g.2745.peg.2645.

Genes: g.2745.peg.72, g.2745.peg.475, g.2745.peg.2012, g.2745.peg.702, g.2745.peg.99, 644283.3.peg.469, g.2745.peg.2466, g.2745.peg.2347, 644283.3.3493_38.peg, g.2745.peg.2338, g.2745.peg.560, g.2745.peg.1267, g.2745.peg.6042, g.2745.peg.4042, g.2745.peg.3732, g.2745.peg.2645